Organism: Hordeum vulgare
Source: MapMan bin assignment (PLAZA 5.0)

Genes assigned to this bin (2):
- Horvu_MOREX_4H01G035600
- Horvu_MOREX_4H01G439100

MapMan bin: Nucleotide metabolism > purines > ribonucleotide (RN) anabolism > adenylosuccinate synthase
Identifier: 6.1.1.10
Parent bin: Nucleotide metabolism > purines > ribonucleotide (RN) anabolism
